Selenocysteinyl-tRNA(Sec) biosynthesis in Propionimicrobium lymphophilum ACS-093-V-SCH5

Class: Aminoacyl-tRNA biosynthesis. Proteins placed by automatic annotation (unreviewed entries).

Sub-pathway: L-seryl-tRNA(Sec) from L-serine and tRNA(Sec)
Step 1 of 1: serine--tRNA ligase (EC 6.1.1.11). Genes: serS (HMPREF9306_00164, S2X1N8)
  tRNA(Ser) + L-serine + ATP = L-seryl-tRNA(Ser) + AMP + diphosphate + H(+) [RHEA:12292]
  tRNA(Sec) + L-serine + ATP = L-seryl-tRNA(Sec) + AMP + diphosphate + H(+) [RHEA:42580]
